L-valine biosynthesis in Stratiformator vulcanicus

Class: Amino-acid biosynthesis. Proteins placed by automatic annotation (unreviewed entries).

Sub-pathway: L-valine from pyruvate
Step 1 of 4: acetolactate synthase (EC 2.2.1.6). Genes: ilvH (Pan189_23500, A0A517R258), ilvB (Pan189_42390, A0A517R7F6)
  2 pyruvate + H(+) = (2S)-2-acetolactate + CO2 [RHEA:25249]
Step 2 of 4: ketol-acid reductoisomerase (NADP(+)) (EC 1.1.1.86); ketol-acid reductoisomerase [NAD(P)(+)] (EC 1.1.1.383). Genes: ilvC (Pan189_23490, A0A517R252)
  (2R)-2,3-dihydroxy-3-methylbutanoate + NADP(+) = (2S)-2-acetolactate + NADPH + H(+) [RHEA:22068]
  (2R,3R)-2,3-dihydroxy-3-methylpentanoate + NADP(+) = (S)-2-ethyl-2-hydroxy-3-oxobutanoate + NADPH + H(+) [RHEA:13493]
Step 3 of 4: dihydroxy-acid dehydratase (EC 4.2.1.9). Genes: ilvD_1 (Pan189_06240, A0A517QXG0)
  (2R)-2,3-dihydroxy-3-methylbutanoate = 3-methyl-2-oxobutanoate + H2O [RHEA:24809]
  (2R,3R)-2,3-dihydroxy-3-methylpentanoate = (S)-3-methyl-2-oxopentanoate + H2O [RHEA:27694]
Step 4 of 4: branched-chain-amino-acid transaminase (EC 2.6.1.42). Genes: ilvE_2 (Pan189_25650, A0A517R2S2)
  L-leucine + 2-oxoglutarate = 4-methyl-2-oxopentanoate + L-glutamate [RHEA:18321]
  L-isoleucine + 2-oxoglutarate = (S)-3-methyl-2-oxopentanoate + L-glutamate [RHEA:24801]
  L-valine + 2-oxoglutarate = 3-methyl-2-oxobutanoate + L-glutamate [RHEA:24813]
